Riboflavin biosynthesis in Soonwooa buanensis

Class: Cofactor biosynthesis. Proteins placed by automatic annotation (unreviewed entries).

Sub-pathway: 2-hydroxy-3-oxobutyl phosphate from D-ribulose 5-phosphate
Step 1 of 1: 3,4-dihydroxy-2-butanone-4-phosphate synthase (EC 4.1.99.12). Genes: ribB (SAMN05660477_03046, A0A1T5GQ82)
  D-ribulose 5-phosphate = (2S)-2-hydroxy-3-oxobutyl phosphate + formate + H(+) [RHEA:18457]

Sub-pathway: 5-amino-6-(D-ribitylamino)uracil from GTP
Step 1 of 4: GTP cyclohydrolase II (EC 3.5.4.25). Genes: ribA (SAMN05660477_02941, A0A1T5GL21)
  GTP + 4 H2O = 2,5-diamino-6-hydroxy-4-(5-phosphoribosylamino)-pyrimidine + formate + 2 phosphate + 3 H(+) [RHEA:23704]
Step 2 of 4: diaminohydroxyphosphoribosylaminopyrimidine deaminase (EC 3.5.4.26); 5-amino-6-(5-phosphoribosylamino)uracil reductase (EC 1.1.1.193). Genes: SAMN05660477_01657 (A0A1T5EW59)
  2,5-diamino-6-hydroxy-4-(5-phosphoribosylamino)-pyrimidine + H2O + H(+) = 5-amino-6-(5-phospho-D-ribosylamino)uracil + NH4(+) [RHEA:21868]
  5-amino-6-(5-phospho-D-ribitylamino)uracil + NADP(+) = 5-amino-6-(5-phospho-D-ribosylamino)uracil + NADPH + H(+) [RHEA:17845]

Sub-pathway: riboflavin from 2-hydroxy-3-oxobutyl phosphate and 5-amino-6-(D-ribitylamino)uracil
Step 1 of 2: 6,7-dimethyl-8-ribityllumazine synthase (EC 2.5.1.78). Genes: ribH (SAMN05660477_01370, A0A1T5EFF8)
  (2S)-2-hydroxy-3-oxobutyl phosphate + 5-amino-6-(D-ribitylamino)uracil = 6,7-dimethyl-8-(1-D-ribityl)lumazine + phosphate + 2 H2O + H(+) [RHEA:26152]
